A KEGG organism pathway
Organism: Methyloversatilis sp. RAC08 (Prokaryotes > Bacteria > Betaproteobacteria > Methyloversatilis)
Projected from a reference pathway through KEGG orthologs, so not all of it need apply to this organism.

## Reaction sequence 1 (genes listed for only part of it)
Step 1: D-Erythrose 4-phosphate <=> 4-Phospho-D-erythronate. Reaction R01825. No gene is listed for this step.
Step 2: 4-Phospho-D-erythronate <=> 2-Oxo-3-hydroxy-4-phosphobutanoate. Reaction R04210. No gene is listed for this step.
Step 3: 2-Oxo-3-hydroxy-4-phosphobutanoate <=> O-Phospho-4-hydroxy-L-threonine. O-Phospho-4-hydroxy-L-threonine + 2-Oxoglutarate <=> 2-Oxo-3-hydroxy-4-phosphobutanoate + L-Glutamate (R05085, EC 2.6.1.52). Catalysed by phosphoserine aminotransferase: serC (BSY238_3084), BSY238_3309.
Step 4: O-Phospho-4-hydroxy-L-threonine => 2-Amino-3-oxo-4-phosphonooxybutyrate. O-Phospho-4-hydroxy-L-threonine + NAD+ <=> 2-Amino-3-oxo-4-phosphonooxybutyrate + NADH + H+ (R05681, EC 1.1.1.262). Catalysed by 4-hydroxythreonine-4-phosphate dehydrogenase: pdxA (BSY238_2788).
Step 5: 2-Amino-3-oxo-4-phosphonooxybutyrate => 3-Amino-2-oxopropyl phosphate. 2-Amino-3-oxo-4-phosphonooxybutyrate <=> 3-Amino-2-oxopropyl phosphate + CO2 (R07406, EC 1.1.1.262). Catalysed by 4-hydroxythreonine-4-phosphate dehydrogenase: pdxA.
Step 6: 3-Amino-2-oxopropyl phosphate => Pyridoxine phosphate. 3-Amino-2-oxopropyl phosphate + 1-Deoxy-D-xylulose 5-phosphate <=> Pyridoxine phosphate + Orthophosphate + 2 H2O (R05838, EC 2.6.99.2). Catalysed by pyridoxine 5-phosphate synthase: pdxJ (BSY238_3435).
Step 7: Pyridoxine phosphate => Pyridoxal phosphate. Pyridoxine phosphate + Oxygen <=> Hydrogen peroxide + Pyridoxal phosphate (R00278, EC 1.4.3.5). Catalysed by pyridoxamine 5'-phosphate oxidase: pdxH (BSY238_507).

## Further reactions
  O-Phospho-4-hydroxy-L-threonine => 4-Hydroxy-L-threonine. O-Phospho-4-hydroxy-L-threonine + H2O <=> 4-Hydroxy-L-threonine + Orthophosphate (R05086, EC 4.2.3.1). Catalysed by threonine synthase: thrC (BSY238_13).
  Pyridoxine <=> Pyridoxal. Pyridoxine + Oxygen <=> Pyridoxal + Hydrogen peroxide (R01711, EC 1.4.3.5). Catalysed by pyridoxamine 5'-phosphate oxidase: pdxH.
  Pyridoxamine phosphate => Pyridoxal phosphate. Pyridoxamine phosphate + H2O + Oxygen <=> Pyridoxal phosphate + Ammonia + Hydrogen peroxide (R00277, EC 1.4.3.5). Catalysed by pyridoxamine 5'-phosphate oxidase: pdxH.
  Pyridoxamine <=> Pyridoxal. Pyridoxamine + H2O + Oxygen <=> Pyridoxal + Ammonia + Hydrogen peroxide (R01710, EC 1.4.3.5). Catalysed by pyridoxamine 5'-phosphate oxidase: pdxH.

This pathway is Vitamin B6 metabolism - Methyloversatilis sp. RAC08.
KEGG pathway metr00750
Class: Metabolism > Metabolism of cofactors and vitamins
